Thiamine diphosphate biosynthesis in Desulfobacula toluolica Tol2

Class: Cofactor biosynthesis. Proteins placed by automatic annotation (unreviewed entries).

Sub-pathway: 4-methyl-5-(2-phosphoethyl)-thiazole from 5-(2-hydroxyethyl)-4-methylthiazole
Step 1 of 1: hydroxyethylthiazole kinase (EC 2.7.1.50). Genes: thiM (TOL2_C13020, K0NEU9)
  5-(2-hydroxyethyl)-4-methylthiazole + ATP = 4-methyl-5-(2-phosphooxyethyl)-thiazole + ADP + H(+) [RHEA:24212]

Sub-pathway: thiamine phosphate from 4-amino-2-methyl-5-diphosphomethylpyrimidine and 4-methyl-5-(2-phosphoethyl)-thiazole
Step 1 of 1: thiamine phosphate synthase (EC 2.5.1.3). Genes: thiE (TOL2_C00570, K0NGV3)
  2-(2-carboxy-4-methylthiazol-5-yl)ethyl phosphate + 4-amino-2-methyl-5-(diphosphooxymethyl)pyrimidine + 2 H(+) = thiamine phosphate + CO2 + diphosphate [RHEA:47848]
  2-[(2R,5Z)-2-carboxy-4-methylthiazol-5(2H)-ylidene]ethyl phosphate + 4-amino-2-methyl-5-(diphosphooxymethyl)pyrimidine + 2 H(+) = thiamine phosphate + CO2 + diphosphate [RHEA:47844]
  4-methyl-5-(2-phosphooxyethyl)-thiazole + 4-amino-2-methyl-5-(diphosphooxymethyl)pyrimidine + H(+) = thiamine phosphate + diphosphate [RHEA:22328]

Not placed at a step:
Member: phosphomethylpyrimidine synthase (EC 4.1.99.17). Genes: thiC (TOL2_C00560, K0NBY3)
  5-amino-1-(5-phospho-beta-D-ribosyl)imidazole + S-adenosyl-L-methionine = 4-amino-2-methyl-5-(phosphooxymethyl)pyrimidine + CO + 5'-deoxyadenosine + formate + L-methionine + 3 H(+) [RHEA:24840]
Member: thiazole synthase (EC 2.8.1.10). Genes: thiG (TOL2_C00600, K0NC76)
  [ThiS sulfur-carrier protein]-C-terminal-Gly-aminoethanethioate + 2-iminoacetate + 1-deoxy-D-xylulose 5-phosphate = [ThiS sulfur-carrier protein]-C-terminal Gly-Gly + 2-[(2R,5Z)-2-carboxy-4-methylthiazol-5(2H)-ylidene]ethyl phosphate + 2 H2O + H(+) [RHEA:26297]
Other members. Genes: thiD (TOL2_C13030, K0NEI6)
